# Pentose phosphate pathway - Anaerostipes rhamnosivorans
KEGG pathway arf00030
Organism: Anaerostipes rhamnosivorans (Prokaryotes > Bacteria > Clostridia > Anaerostipes)
Genes are placed on KEGG's reference pathway by orthology. The organism may not use every step.
Class: Metabolism > Carbohydrate metabolism

The pentose phosphate pathway is a process of glucose turnover that produces NADPH as reducing equivalents and pentoses as essential parts of nucleotides. There are two different phases in the pathway. One is irreversible oxidative phase in which glucose-6P is converted to ribulose-5P by oxidative decarboxylation, and NADPH is generated. The other is reversible non-oxidative phase in which phosphorylated sugars are interconverted to generate xylulose-5P, ribulose-5P, and ribose-5P. Phosphoribosyl pyrophosphate (PRPP) formed from ribose-5P is an activated compound used in the biosynthesis of histidine and purine/pyrimidine nucleotides. This pathway map also shows the Entner-Doudoroff pathway where 6-P-gluconate is dehydrated and then cleaved into pyruvate and glyceraldehyde-3P.

Pentose phosphate pathway, non-oxidative phase, fructose-6P => ribose-5P (module M00007, complete in this genome):
(1) D-Fructose 6-phosphate + D-Glyceraldehyde 3-phosphate <=> D-Erythrose 4-phosphate + D-Xylulose 5-phosphate (R01067, EC 2.2.1.1). Catalysed by transketolase: AR1Y2_0638, AR1Y2_0639, AR1Y2_0751, AR1Y2_0752, AR1Y2_2071, AR1Y2_2072.
(2) D-Erythrose 4-phosphate + D-Fructose 6-phosphate <=> Sedoheptulose 7-phosphate + D-Glyceraldehyde 3-phosphate. Sedoheptulose 7-phosphate + D-Glyceraldehyde 3-phosphate <=> D-Erythrose 4-phosphate + D-Fructose 6-phosphate (R08575, EC 2.2.1.2). Catalysed by transaldolase: AR1Y2_0750, AR1Y2_1084.
(3) Sedoheptulose 7-phosphate + D-Glyceraldehyde 3-phosphate <=> D-Ribose 5-phosphate + D-Xylulose 5-phosphate (R01641, EC 2.2.1.1). Catalysed by transketolase: AR1Y2_0638, AR1Y2_0639, AR1Y2_0751, AR1Y2_0752, AR1Y2_2071, AR1Y2_2072.
(4) D-Xylulose 5-phosphate <=> D-Ribulose 5-phosphate. D-Ribulose 5-phosphate <=> D-Xylulose 5-phosphate (R01529, EC 5.1.3.1). Catalysed by ribulose-phosphate 3-epimerase: AR1Y2_0025, AR1Y2_1308, AR1Y2_2997, AR1Y2_3030.
(5) D-Ribulose 5-phosphate <=> D-Ribose 5-phosphate. D-Ribose 5-phosphate <=> D-Ribulose 5-phosphate (R01056, EC 5.3.1.6). Catalysed by ribose 5-phosphate isomerase A: AR1Y2_1236; ribose 5-phosphate isomerase B: AR1Y2_0323, AR1Y2_2532, AR1Y2_3103.

Formaldehyde assimilation, ribulose monophosphate pathway (module M00345, complete in this genome):
(1) D-Ribulose 5-phosphate + Formaldehyde <=> D-arabino-Hex-3-ulose 6-phosphate (R05338, EC 4.1.2.43). Catalysed by 3-hexulose-6-phosphate synthase: AR1Y2_1706, AR1Y2_3086, AR1Y2_3232.
(2) D-arabino-Hex-3-ulose 6-phosphate <=> D-Fructose 6-phosphate (R05339, EC 5.3.1.27). Catalysed by 6-phospho-3-hexuloisomerase: AR1Y2_0027, AR1Y2_0499, AR1Y2_1707, AR1Y2_3085, AR1Y2_3234.
(3) D-Fructose 6-phosphate => D-Fructose 1,6-bisphosphate. ATP + D-Fructose 6-phosphate <=> ADP + D-Fructose 1,6-bisphosphate (R00756, EC 2.7.1.11). Catalysed by 6-phosphofructokinase 1: AR1Y2_2927; ATP-dependent phosphofructokinase / diphosphate-dependent phosphofructokinase: AR1Y2_1246.
(4) D-Fructose 1,6-bisphosphate <=> D-Glyceraldehyde 3-phosphate. D-Fructose 1,6-bisphosphate <=> Glycerone phosphate + D-Glyceraldehyde 3-phosphate (R01068, EC 4.1.2.13). Catalysed by fructose-bisphosphate aldolase, class II: AR1Y2_0119, AR1Y2_0224, AR1Y2_0370, AR1Y2_0487, AR1Y2_0560, AR1Y2_0592, AR1Y2_0757, AR1Y2_0758, AR1Y2_0961, AR1Y2_1054, AR1Y2_1307, AR1Y2_1749, AR1Y2_2502, AR1Y2_2855, AR1Y2_3016, AR1Y2_3035, AR1Y2_3109.

Pentose phosphate pathway (Pentose phosphate cycle) (module M00004, partly present):
(1) beta-D-Glucose 6-phosphate => D-Glucono-1,5-lactone 6-phosphate. Reaction R02736 or R10907. No gene is listed for this step.
(2) D-Glucono-1,5-lactone 6-phosphate => 6-Phospho-D-gluconate. Reaction R02035. No gene is listed for this step.
(3) 6-Phospho-D-gluconate => D-Ribulose 5-phosphate. Reaction R01528 or R10221. No gene is listed for this step.
(4) D-Ribulose 5-phosphate <=> D-Xylulose 5-phosphate. Reaction R01529 (AR1Y2_0025, AR1Y2_1308, AR1Y2_2997, AR1Y2_3030), as in step 4 of module M00007.
(5) From the product of step 3: D-Ribulose 5-phosphate <=> D-Ribose 5-phosphate. Reaction R01056 (AR1Y2_1236, AR1Y2_0323, AR1Y2_2532, AR1Y2_3103), as in step 5 of module M00007.
(6) D-Ribose 5-phosphate + D-Xylulose 5-phosphate <=> Sedoheptulose 7-phosphate + D-Glyceraldehyde 3-phosphate. Reaction R01641 (AR1Y2_0638, AR1Y2_0639, AR1Y2_0751, AR1Y2_0752, AR1Y2_2071, AR1Y2_2072), as in step 3 of module M00007.
(7) Sedoheptulose 7-phosphate + D-Glyceraldehyde 3-phosphate <=> D-Erythrose 4-phosphate + D-Fructose 6-phosphate. Reaction R08575 (AR1Y2_0750, AR1Y2_1084), as in step 2 of module M00007.
(8) D-Erythrose 4-phosphate + D-Xylulose 5-phosphate <=> D-Fructose 6-phosphate + D-Glyceraldehyde 3-phosphate. Reaction R01067 (AR1Y2_0638, AR1Y2_0639, AR1Y2_0751, AR1Y2_0752, AR1Y2_2071, AR1Y2_2072), as in step 1 of module M00007.
(9) D-Fructose 6-phosphate <=> alpha-D-Glucose 6-phosphate. alpha-D-Glucose 6-phosphate <=> D-Fructose 6-phosphate (R13199, EC 5.3.1.9). Catalysed by glucose-6-phosphate isomerase: AR1Y2_3506.
(10) alpha-D-Glucose 6-phosphate <=> beta-D-Glucose 6-phosphate (R02739, EC 5.3.1.9). Catalysed by glucose-6-phosphate isomerase: AR1Y2_3506.

Further reactions:
- 2-Dehydro-3-deoxy-6-phospho-D-gluconate <=> D-Glyceraldehyde 3-phosphate + Pyruvate (R05605, EC 4.1.2.14). Catalysed by 2-dehydro-3-deoxyphosphogluconate aldolase / (4S)-4-hydroxy-2-oxoglutarate aldolase: AR1Y2_0270, AR1Y2_1256.
- D-Ribose 5-phosphate <=> 5-Phospho-alpha-D-ribose 1-diphosphate. ATP + D-Ribose 5-phosphate <=> AMP + 5-Phospho-alpha-D-ribose 1-diphosphate (R01049, EC 2.7.6.1). Catalysed by ribose-phosphate pyrophosphokinase: AR1Y2_0065.
- 2-Dehydro-3-deoxy-D-gluconate => 2-Dehydro-3-deoxy-6-phospho-D-gluconate. ATP + 2-Dehydro-3-deoxy-D-gluconate <=> ADP + 2-Dehydro-3-deoxy-6-phospho-D-gluconate (R01541, EC 2.7.1.45). Catalysed by 2-dehydro-3-deoxygluconokinase: AR1Y2_0271.
- D-Fructose 6-phosphate <=> D-Fructose 1,6-bisphosphate. Diphosphate + D-Fructose 6-phosphate <=> Orthophosphate + D-Fructose 1,6-bisphosphate (R00764, EC 2.7.1.90). Catalysed by ATP-dependent phosphofructokinase / diphosphate-dependent phosphofructokinase: AR1Y2_1246.
- D-Fructose 1,6-bisphosphate => D-Fructose 6-phosphate. D-Fructose 1,6-bisphosphate + H2O <=> D-Fructose 6-phosphate + Orthophosphate (R00762, EC 3.1.3.11). Catalysed by fructose-1,6-bisphosphatase III: AR1Y2_2747.
- alpha-D-Glucose 6-phosphate <=> beta-D-Fructose 6-phosphate (R02740, EC 5.3.1.9). Catalysed by glucose-6-phosphate isomerase: AR1Y2_3506.
- D-Ribose <=> D-Ribose 5-phosphate. ATP + D-Ribose <=> ADP + D-Ribose 5-phosphate (R01051, EC 2.7.1.15). Catalysed by ribokinase: AR1Y2_0760, AR1Y2_1673, AR1Y2_1683.
- alpha-D-Ribose 1-phosphate <=> D-Ribose 5-phosphate (R01057, EC 5.4.2.2, 5.4.2.7). Catalysed by phosphoglucomutase: AR1Y2_3502; phosphopentomutase: AR1Y2_1617.
- beta-D-Glucose <=> D-Glucono-1,5-lactone. beta-D-Glucose + NAD+ <=> D-Glucono-1,5-lactone + NADH + H+ (R01520, EC 1.1.1.47). Catalysed by glucose 1-dehydrogenase: AR1Y2_0056.
- beta-D-Glucose <=> D-Glucono-1,5-lactone. beta-D-Glucose + NADP+ <=> D-Glucono-1,5-lactone + NADPH + H+ (R01521, EC 1.1.1.47). Catalysed by glucose 1-dehydrogenase: AR1Y2_0056.
- 2-Deoxy-D-ribose 1-phosphate <=> 2-Deoxy-D-ribose 5-phosphate (R02749, EC 5.4.2.7). Catalysed by phosphopentomutase: AR1Y2_1617.
- 2-Deoxy-D-ribose 5-phosphate <=> D-Glyceraldehyde 3-phosphate. 2-Deoxy-D-ribose 5-phosphate <=> D-Glyceraldehyde 3-phosphate + Acetaldehyde (R01066, EC 4.1.2.4). Catalysed by deoxyribose-phosphate aldolase: AR1Y2_0371, AR1Y2_0505, AR1Y2_1009, AR1Y2_1038, AR1Y2_2786.
- Deoxyribose <=> 2-Deoxy-D-ribose 5-phosphate. 2-Deoxy-D-ribose 5-phosphate + ADP <=> Deoxyribose + ATP (R02750, EC 2.7.1.15). Catalysed by ribokinase: AR1Y2_0760, AR1Y2_1673, AR1Y2_1683.
- 2-Amino-2-deoxy-D-gluconate => D-Glucosaminate-6-phosphate. 2-Amino-2-deoxy-D-gluconate + Protein N(pi)-phospho-L-histidine <=> D-Glucosaminate-6-phosphate + Protein histidine (R10407, EC 2.7.1.203). Catalysed by D-glucosaminate PTS system EIIA component: AR1Y2_0556; D-glucosaminate PTS system EIIB component: AR1Y2_0100, AR1Y2_0199, AR1Y2_0228, AR1Y2_0500, AR1Y2_0557, AR1Y2_0584, AR1Y2_1427, AR1Y2_2500, AR1Y2_3267, AR1Y2_3371, AR1Y2_3428; D-glucosaminate PTS system EIIC component: AR1Y2_0200, AR1Y2_0558, AR1Y2_0585, AR1Y2_3266, AR1Y2_3427; D-glucosaminate PTS system EIID component: AR1Y2_0102, AR1Y2_0201, AR1Y2_0559, AR1Y2_3265, AR1Y2_3372, AR1Y2_3426.

Modules complete in this genome:
- Formaldehyde assimilation, ribulose monophosphate pathway (M00345)
- PRPP biosynthesis, ribose-5P => PRPP (M00005)
- Pentose phosphate pathway, non-oxidative phase, fructose-6P => ribose-5P (M00007)
- Pentose phosphate pathway, archaea, fructose-6P => ribose-5P (M00580)
